# Solute transport > carrier-mediated transport > BART superfamily > BASS family > 2-keto acid transporter (BAT)

Organism: Brassica napus
Source: MapMan bin assignment (PLAZA 5.0)

Genes assigned to this bin (15):
- C04p08880
- C07p10620
- A05p07410
- C06p52460
- A03p53820
- A07p06990
- A04p29590
- C09p34440
- A03p29530
- C03p35740
- A09p27090
- C07p52220
- C04p66880
- A07p43810
- C07p52200

Identifier: 24.2.5.1.1
Parent bin: Solute transport > carrier-mediated transport > BART superfamily > BASS family
